Pinene, camphor and geraniol degradation - Sagittula stellata
KEGG pathway sstl00907
Organism: Sagittula stellata (Prokaryotes > Bacteria > Alphaproteobacteria > Sagittula)
Projected from a reference pathway through KEGG orthologs, so not all of it need apply to this organism.
Only part of this genome's gene assignments is listed here.
Class: Metabolism > Metabolism of terpenoids and polyketides

Reactions
- 3-Hydroxy-3-(4-methylpent-3-en-1-yl)glutaryl-CoA => 7-Methyl-3-oxo-6-octenoyl-CoA. 3-Hydroxy-3-(4-methylpent-3-en-1-yl)glutaryl-CoA <=> 7-Methyl-3-oxo-6-octenoyl-CoA + Acetate (R08090, EC 4.1.3.4). Catalysed by hydroxymethylglutaryl-CoA lyase: ABFK29_09820.
